Glycerolipid metabolism - Moritella marina
KEGG pathway mmaa00561
Organism: Moritella marina (Prokaryotes > Bacteria > other Gammaproteobacteria > Moritella)
Derived from the reference map by orthology, which does not show that the pathway is active here.
Class: Metabolism > Lipid metabolism

Acylglycerol degradation (module M00098, partly present)
1) Triacylglycerol => 1,2-Diacyl-sn-glycerol. Triacylglycerol + H2O <=> 1,2-Diacyl-sn-glycerol + Fatty acid (R02250, EC 3.1.1.3). Catalysed by triacylglycerol lipase: FR932_02330.
2) 1,2-Diacyl-sn-glycerol => 1-Acylglycerol. 1,2-Diacyl-sn-glycerol + H2O <=> 1-Acylglycerol + Fatty acid (R02687, EC 3.1.1.3). Catalysed by triacylglycerol lipase: FR932_02330.
3) 1-Acylglycerol => Glycerol. Reaction R01351. No gene is listed for this step.

Further reactions
  sn-Glycerol 3-phosphate => 1-Acyl-sn-glycerol 3-phosphate. sn-Glycerol 3-phosphate + Acyl-CoA <=> 1-Acyl-sn-glycerol 3-phosphate + CoA (R00851, EC 2.3.1.15). Catalysed by glycerol-3-phosphate O-acyltransferase: plsB (FR932_16900).
  1-Acyl-sn-glycerol 3-phosphate => Phosphatidate. Phosphatidate + CoA <=> 1-Acyl-sn-glycerol 3-phosphate + Acyl-CoA (R02241, EC 2.3.1.51). Catalysed by 1-acyl-sn-glycerol-3-phosphate acyltransferase: FR932_19415.
  1,2-Diacyl-sn-glycerol => Triacylglycerol. Triacylglycerol + CoA <=> 1,2-Diacyl-sn-glycerol + Acyl-CoA (R02251, EC 2.3.1.20). Catalysed by wax synthase / diacylglycerol O-acyltransferase: FR932_01420, FR932_05295, FR932_05380, FR932_07805.
  Glycerol => sn-Glycerol 3-phosphate. ATP + Glycerol <=> ADP + sn-Glycerol 3-phosphate (R00847, EC 2.7.1.30). Catalysed by glycerol kinase: glpK (FR932_08605).
  Acyl phosphate + sn-Glycerol 3-phosphate => 1-Acyl-sn-glycerol 3-phosphate. Acyl phosphate + sn-Glycerol 3-phosphate <=> 1-Acyl-sn-glycerol 3-phosphate + Orthophosphate (R12241, EC 2.3.1.275). Catalysed by acyl phosphate:glycerol-3-phosphate acyltransferase: plsY (FR932_15165).
  1,2-Diacyl-sn-glycerol => Phosphatidate. ATP + 1,2-Diacyl-sn-glycerol <=> ADP + Phosphatidate (R02240, EC 2.7.1.107). Catalysed by diacylglycerol kinase (ATP): FR932_10740, FR932_20170.
  1,2-Diacyl-sn-glycerol => 1,2-Diacyl-3-alpha-D-glucosyl-sn-glycerol. UDP-glucose + 1,2-Diacyl-sn-glycerol <=> UDP + 1,2-Diacyl-3-alpha-D-glucosyl-sn-glycerol (R10850, EC 2.4.1.337). Catalysed by 1,2-diacylglycerol 3-alpha-glucosyltransferase: FR932_09105.
  D-Glycerate => 3-Phospho-D-glycerate. ATP + D-Glycerate <=> ADP + 3-Phospho-D-glycerate (R01514, EC 2.7.1.31). Catalysed by D-glycerate 3-kinase: FR932_05905.
  Acyl-[acyl-carrier protein] => Acyl phosphate. Acyl-[acyl-carrier protein] + Orthophosphate <=> Acyl phosphate + Acyl-carrier protein (R12240, EC 2.3.1.274). Catalysed by phosphate acyltransferase: plsX (FR932_06300).

Compounds on the reference map, across all species
UDP-glucose; Acyl-CoA; sn-Glycerol 3-phosphate; D-Glucose 1-phosphate; Glycerone phosphate; Glycerol; Fatty acid; Acyl-[acyl-carrier protein]; Glycerone; 3-Phospho-D-glycerate; D-Glycerate; Phosphatidate; Triacylglycerol; D-Glyceraldehyde; 2-Phospho-D-glycerate; 1,2-Diacyl-sn-glycerol; 1-Acyl-sn-glycerol 3-phosphate; 3-Hydroxypropanal; 1-Acylglycerol; Acyl phosphate; Propane-1,3-diol; 1,2-Diacyl-3-beta-D-galactosyl-sn-glycerol; 3-D-Glucosyl-1,2-diacylglycerol; 2-Acyl-3-O-(beta-D-galactosyl)-sn-glycerol; 1,2-Diacyl-3-[3-(alpha-D-N-acetylneuraminyl)-beta-D-galactosyl]-sn-glycerol; 3-beta-D-Galactosyl-sn-glycerol; Digalactosyl-diacylglycerol; Acyl1-monogalactosyl-diacylglycerol; Diglucosyldiacylglycerol; Glycerophosphoglycoglycerolipid; Lipoteichoic acid; 1,2-Diacyl-3-alpha-D-glucosyl-sn-glycerol; alpha-Kojibiosyldiacylglycerol; UDP-6-sulfoquinovose; Sulfoquinovosyldiacylglycerol; Glycerophosphoglycoglycerolipid; Lipoteichoic acid; 1,2-Diacyl-3-O-[beta-D-galactosyl-(1->6)-beta-D-galactosyl]-sn-glycerol

Related pathways
  Glycolysis / Gluconeogenesis; Fatty acid degradation; Glycerophospholipid metabolism
